L-histidine degradation into L-glutamate in Fusobacterium equinum

Class: Amino-acid degradation. Proteins placed by automatic annotation (unreviewed entries).

Sub-pathway: N-formimidoyl-L-glutamate from L-histidine
Step 1 of 3: histidine ammonia-lyase (EC 4.3.1.3). Genes: hutH (HMPREF3206_00005, A0A133NLJ7)
  L-histidine = trans-urocanate + NH4(+) [RHEA:21232]
Step 3 of 3: imidazolonepropionase (EC 3.5.2.7). Genes: hutI (HMPREF3206_01349, A0A133NAY6)
  4-imidazolone-5-propanoate + H2O = N-formimidoyl-L-glutamate [RHEA:23660]

Sub-pathway: L-glutamate from N-formimidoyl-L-glutamate (hydrolase route)
Step 1 of 1: formimidoylglutamase (EC 3.5.3.8). Genes: hutG (HMPREF3206_01505, A0A133N9R8)
  N-formimidoyl-L-glutamate + H2O = formamide + L-glutamate [RHEA:22492]

Not placed at a step:
Other members. Genes: HMPREF3206_01348 (A0A133NAX9), HMPREF3206_00004 (A0A133NLK2)
